L-tryptophan degradation via kynurenine pathway in Phytoactinopolyspora mesophila

Class: Amino-acid degradation. Proteins placed by automatic annotation (unreviewed entries).

Sub-pathway: L-kynurenine from L-tryptophan
Step 1 of 2: tryptophan 2,3-dioxygenase (EC 1.13.11.11). Genes: kynA (F7O44_14470, A0A7K3M5G8)
  L-tryptophan + O2 = N-formyl-L-kynurenine [RHEA:24536]
